Organism: Calamus simplicifolius
Source: MapMan bin assignment (PLAZA 5.0)

Genes assigned to this bin (1):
- CALSI_Maker00018626

MapMan bin: Vesicle trafficking > Golgi-ER retrograde trafficking > vesicle tethering > COG tethering complex > component COG2
Identifier: 22.2.3.1.2
Parent bin: Vesicle trafficking > Golgi-ER retrograde trafficking > vesicle tethering > COG tethering complex
